Secondary metabolism > phenolics > flavonoid biosynthesis > polyketide/acetate pathway > 3-ketoacyl-CoA thiolase (KAT)
Brassica napus, MapMan bin assignment (PLAZA 5.0)

Identifier: 9.2.2.1.3
Parent bin: Secondary metabolism > phenolics > flavonoid biosynthesis > polyketide/acetate pathway

Genes assigned to this bin (10):
A02p37770 A03p18590 A04p25450 A05p12490 A08p36730 C02p56870 C03p21690 C04p16110 C04p62590 C08p01420
